Dimethylallyl diphosphate biosynthesis in Thermodesulfitimonas autotrophica

Class: Isoprenoid biosynthesis. Proteins placed by automatic annotation (unreviewed entries).

Sub-pathway: dimethylallyl diphosphate from (2E)-4-hydroxy-3-methylbutenyl diphosphate
Step 1 of 1: 4-hydroxy-3-methylbut-2-enyl diphosphate reductase (EC 1.17.7.4). Genes: ispH (EDD75_2143, A0A3N5AEF4)
  isopentenyl diphosphate + 2 oxidized [2Fe-2S]-[ferredoxin] + H2O = (2E)-4-hydroxy-3-methylbut-2-enyl diphosphate + 2 reduced [2Fe-2S]-[ferredoxin] + 2 H(+) [RHEA:24488]
  dimethylallyl diphosphate + 2 oxidized [2Fe-2S]-[ferredoxin] + H2O = (2E)-4-hydroxy-3-methylbut-2-enyl diphosphate + 2 reduced [2Fe-2S]-[ferredoxin] + 2 H(+) [RHEA:24825]
